Amino acid metabolism > biosynthesis > aspartate family > aspartate-derived amino acids > methionine > S-methylmethionine cycle > methionine S-methyltransferase
Triticum aestivum, MapMan bin assignment (PLAZA 5.0)

Identifier: 4.1.2.2.6.3.2
Parent bin: Amino acid metabolism > biosynthesis > aspartate family > aspartate-derived amino acids > methionine > S-methylmethionine cycle

Genes assigned to this bin (9):
LOC123103256, LOC123083372, LOC123083898, LOC123152706, LOC123108016, LOC123179822, LOC123185184, LOC123113658, LOC123096129
